# Cell cycle organisation > mitosis and meiosis > chromosome segregation > kinetochore proteins > NDC80 outer kinetochore complex > component NDC80

Organism: Avicennia marina
Source: MapMan bin assignment (PLAZA 5.0)

Genes assigned to this bin (1):
- MSTRG.16537

Identifier: 13.3.2.3.2.1
Parent bin: Cell cycle organisation > mitosis and meiosis > chromosome segregation > kinetochore proteins > NDC80 outer kinetochore complex
